griseofulvin biosynthesis in Penicillium coprophilum
Subsystem of Pcoprophilum (Penicillium-GEMs), a genome-scale metabolic model of Penicillium coprophilum. It holds 9 reactions and 7 genes.
The model file names no subsystems; reactions are grouped by the subsystem or pathway that their identifiers have in BiGG, VMH, KEGG or MetaCyc, so a group may be only a fragment of its pathway.

reaction | equation | compartment | EC | gene rule | PMID
no name RXN-16533 | 2-(2,4-dihydroxy-6-methylbenzoyl)benzene-1,3,5-triol => norlichexanthone + H2O | CCO-CYTOSOL | - | unknown gene | -
2-(2,4-dihydroxy-6-methylbenzoyl)benzene-1,3,5-triol synthase | 6 H+ + a holo-[acyl-carrier protein] + 6 malonyl-CoA + acetyl-CoA => 1-(2,4-dihydroxy-6-methylphenyl)octane-1,3,5,7-tetrone-[acp] + 7 CoA + 6 CO2 + H2O | CCO-CYTOSOL | - | PENSP1T00000006353 | -
no name ENZRXN-23761 | 1-(2,4-dihydroxy-6-methylphenyl)octane-1,3,5,7-tetrone-[acp] => 2-(2,4-dihydroxy-6-methylbenzoyl)benzene-1,3,5-triol + a holo-[acyl-carrier protein] | CCO-CYTOSOL | - | PENSP1T00000006353 | -
no name ENZRXN-23762 | 2-(2,4-dihydroxy-6-methylbenzoyl)benzene-1,3,5-triol + S-adenosyl-L-methionine => griseophenone D + S-adenosyl-L-homocysteine + H+ | CCO-CYTOSOL | - | PENSP1T00000005583 | -
no name ENZRXN-23763 | griseophenone D + S-adenosyl-L-methionine => griseophenone C + S-adenosyl-L-homocysteine + H+ | CCO-CYTOSOL | - | PENSP1T00000003060 | -
griseophenone C 2-halogenase | griseophenone C + oxygen + chloride + FADH2 => 2 H2O + griseophenone B + FAD | CCO-CYTOSOL | - | PENSP1T00000004644 | -
desmethyl-dehydro-griseofulvin synthase | griseophenone B + oxygen + NADPH + H+ => 2 H2O + desmethyl-dehydro-griseofulvin + NADP+ | CCO-CYTOSOL | - | PENSP1T00000008237 | -
no name ENZRXN-23764 | desmethyl-dehydro-griseofulvin + S-adenosyl-L-methionine => S-adenosyl-L-homocysteine + H+ + dehydrogriseofulvin | CCO-CYTOSOL | - | PENSP1T00000000060 | -
no name ENZRXN-23769 | H+ + dehydrogriseofulvin + NADPH => NADP+ + griseofulvin | CCO-CYTOSOL | - | PENSP1T00000006720 | -

Genes: PENSP1T00000006353, PENSP1T00000005583, PENSP1T00000004644, PENSP1T00000008237, PENSP1T00000006720, PENSP1T00000003060, PENSP1T00000000060